A KEGG organism pathway
Organism: Euwallacea fornicatus (polyphagous shot-hole borer) (Eukaryotes > Animals > Insects > Coleoptera)
Derived from the reference map by orthology, which does not show that the pathway is active here.
Only part of this genome's gene assignments is listed here.

Genes:
AMPdeam (136341384): AMP deaminase [K01490; EC 3.5.4.6]
Atpalpha (136340860): sodium/potassium-transporting ATPase subunit alpha [K01539; EC 7.2.2.13]
136349091: sodium/potassium-transporting ATPase subunit alpha [K01539; EC 7.2.2.13]
136342112: sodium/potassium-transporting ATPase subunit beta-2-like isoform X1 [K01540]
nrv1 (136344019): sodium/potassium-transporting ATPase subunit beta-1 [K01540]
Eno (136343489): enolase 1/2/3 [K01689; EC 4.2.1.11]
136343920: protein cappuccino-like isoform X1 [K02184]
DAAM (136340890): (RefSeq) disheveled-associated activator of morphogenesis 1 [K04512]
Tsp (136345557): thrombospondin 2/3/4/5 [K04659]
wb (136348757): laminin, alpha 1/2 [K05637]
136340261: actin-5C-like [K05692]
136340262: actin-5C [K05692]
136341003: actin, muscle [K05692]
136346230: actin, muscle-like [K05692]
Vinc (136347673): (RefSeq) vinculin isoform X1 [K05700]
mys (136340115): integrin beta 1 [K05719]
dia (136344810): (RefSeq) protein diaphanous isoform X1 [K05741]
alpha-Spec (136341165): (RefSeq) spectrin alpha chain isoform X1 [K06114]
beta-Spec (136344086): (RefSeq) spectrin beta chain isoform X1 [K06115]
kst (136345934): (RefSeq) spectrin beta chain isoform X1 [K06115]
Col4a1 (136346698): collagen type IV alpha [K06237]
136346705: collagen type IV alpha [K06237]
136348488: agrin [K06254]
Dg (136349067): dystroglycan 1 [K06265]
rhea (136341500): talin [K06271]
136339364: integrin alpha 9 [K06585]
136340784: fibrillin 1 [K06825]
Ndg (136342978): nidogen (entactin) [K06826]
136347527: lamin Dm0-like [K07611]
136339618: collagen type IX alpha [K08131]
136344401: ankyrin-3-like isoform X1 [K09255]
136347862: cysteine and glycine-rich protein [K09377]
zip (136347443): (RefSeq) myosin heavy chain, non-muscle isoform X1 [K10352]
cpa (136341497): (RefSeq) F-actin-capping protein subunit alpha [K10364]
cpb (136340237): (RefSeq) F-actin-capping protein subunit beta [K10365]
tmod (136340823): (RefSeq) tropomodulin isoform X1 [K10370]
Tm1 (136344160): (RefSeq) tropomyosin-1, isoforms 9A\/A\/B isoform X1 [K10373]
Tm2 (136344169): (RefSeq) tropomyosin-1 [K10373]
136341020: troponin T, skeletal muscle-like isoform X1 [K12046]
136341021: troponin T-like [K12046]
Scgdelta (136340476): delta-sarcoglycan [K12563]
Scgbeta (136345733): beta-sarcoglycan [K12566]
MnM (136344958): (RefSeq) uncharacterized protein MnM [K12567; EC 2.7.11.1]
136350316: fibulin 1/2 [K17307]
Mhc (136340432): (RefSeq) myosin heavy chain, muscle isoform X1 [K17751]
Msp300 (136350301): nesprin-1 [K19326]
LBR (136346944): Delta14-sterol reductase (lamin-B receptor) [K19532; EC 1.3.1.70]
136348368: sarcospan [K22194]
136339587: fibrillin 2/3 [K23342]
Frl (136342929): (RefSeq) formin-like protein [K23957]
form3 (136339530): (RefSeq) inverted formin-2 isoform X1 [K23958]
Syn1 (136341280): beta-syntrophin [K24064]
Scgalpha (136341322): epsilon-sarcoglycan [K27061]
Tmem43 (136342222): transmembrane protein 43 [K27488]

Name of this pathway: Cytoskeleton in muscle cells - Euwallacea fornicatus (polyphagous shot-hole borer)
KEGG pathway efor04820
Class: Cellular Processes > Cell motility
